FMN biosynthesis in Phytopseudomonas daroniae

Class: Cofactor biosynthesis. Proteins placed by automatic annotation (unreviewed entries).

Sub-pathway: FMN from riboflavin (ATP route)
Step 1 of 1: riboflavin kinase (EC 2.7.1.26); FAD synthase (EC 2.7.7.2). Genes: DNK06_11435 (A0A4V2KAQ6)
  riboflavin + ATP = FMN + ADP + H(+) [RHEA:14357]
  FMN + ATP + H(+) = FAD + diphosphate [RHEA:17237]
